One subsystem of ecModel_batch (Yeast-Species-GEMs, ec_Kluyveromyces_lactis_GEM), a genome-scale metabolic model of Kluyveromyces lactis: 6 reactions and 2 genes.

1. acetyl-CoA C-acetyltransferase, EC 2.3.1.9
   2 acetyl-CoA => acetoacetyl-CoA + CoA  (cytoplasm)
   Genes: ERG10

2. acetyl-CoA C-acetyltransferase (reversible), EC 2.3.1.9
   acetoacetyl-CoA + CoA => 2 acetyl-CoA  (cytoplasm)
   Genes: ERG10

3. hydroxymethylglutaryl CoA synthase (No1)
   acetoacetyl-CoA + acetyl-CoA + H2O + 8.33334e-06 prot_Q6CRB0 => 3-hydroxy-3-methylglutaryl-CoA + CoA + H+  (cytoplasm)
   Genes: ERG13

4. acetyl-CoA C-acetyltransferase, EC 2.3.1.9
   2 acetyl-CoA => acetoacetyl-CoA + CoA  (mitochondrion)
   Genes: ERG10

5. acetyl-CoA C-acetyltransferase (reversible), EC 2.3.1.9
   acetoacetyl-CoA + CoA => 2 acetyl-CoA  (mitochondrion)
   Genes: ERG10

6. hydroxymethylglutaryl CoA synthase (No1)
   acetoacetyl-CoA [mitochondrion] + acetyl-CoA [mitochondrion] + H2O [mitochondrion] + 8.33334e-06 prot_Q6CRB0 [cytoplasm] => 3-hydroxy-3-methylglutaryl-CoA [mitochondrion] + CoA [mitochondrion] + H+ [mitochondrion]
   Genes: ERG13

Subsystem: Synthesis and degradation of ketone bodies